Integrated stress response (ISR) signaling pathway - Rhodomicrobium lacus
KEGG pathway rlac04156
Organism: Rhodomicrobium lacus (Prokaryotes > Bacteria > Alphaproteobacteria > Rhodomicrobium)
Projected from a reference pathway through KEGG orthologs, so not all of it need apply to this organism.
Only part of this genome's gene assignments is listed here.
Class: Cellular Processes > Cell growth and death

Genes
  dnaK (QMO75_09620): molecular chaperone DnaK [K04043]
  groL (QMO75_12105): chaperonin GroEL [K04077; EC 5.6.1.7]
